Organism: Spirodela polyrhiza
Source: MapMan bin assignment (PLAZA 5.0)

Genes assigned to this bin (2):
- Spipo2G0114700
- Spipo3G0111700

MapMan bin: Secondary metabolism > terpenoids > methylerythritol phosphate (MEP) pathway > 4-hydroxy-3-methylbut-2-enyl diphosphate reductase
Identifier: 9.1.2.8
Parent bin: Secondary metabolism > terpenoids > methylerythritol phosphate (MEP) pathway
